DTTP biosynthesis in Neohortaea acidophila

Class: Pyrimidine metabolism. Proteins placed by automatic annotation (unreviewed entries).

Member: thymidylate synthase (EC 2.1.1.45). Genes: BDY17DRAFT_247687 (A0A6A6PZ08)
  dUMP + (6R)-5,10-methylene-5,6,7,8-tetrahydrofolate = 7,8-dihydrofolate + dTMP [RHEA:12104]
